UDP-alpha-D-xylose biosynthesis in Georgenia yuyongxinii

Class: Nucleotide-sugar biosynthesis. Proteins placed by automatic annotation (unreviewed entries).

Other members. Genes: FJ693_12495 (A0A552WPX0)
